Biotin biosynthesis in Tsukamurella pulmonis

Class: Cofactor biosynthesis. Proteins placed by automatic annotation (unreviewed entries).

Sub-pathway: 7,8-diaminononanoate from 8-amino-7-oxononanoate (SAM route)
Step 1 of 1: adenosylmethionine--8-amino-7-oxononanoate transaminase (EC 2.6.1.62). Genes: bioA (SAMN04489765_2263, A0A1H1ELP2)
  (8S)-8-amino-7-oxononanoate + S-adenosyl-L-methionine = S-adenosyl-4-methylsulfanyl-2-oxobutanoate + (7R,8S)-7,8-diammoniononanoate [RHEA:16861]

Sub-pathway: biotin from 7,8-diaminononanoate
Step 1 of 2: dethiobiotin synthase (EC 6.3.3.3). Genes: bioD (SAMN04489765_2265, A0A1H1ELT4)
  (7R,8S)-7,8-diammoniononanoate + CO2 + ATP = (4R,5S)-dethiobiotin + ADP + phosphate + 3 H(+) [RHEA:15805]
Step 2 of 2: biotin synthase (EC 2.8.1.6). Genes: bioB (SAMN04489765_2267, A0A1H1ENT6)
  (4R,5S)-dethiobiotin + (sulfur carrier)-SH + 2 reduced [2Fe-2S]-[ferredoxin] + 2 S-adenosyl-L-methionine = (sulfur carrier)-H + biotin + 2 5'-deoxyadenosine + 2 L-methionine + 2 oxidized [2Fe-2S]-[ferredoxin] [RHEA:22060]
